Organism: Rhizopogon vesiculosus. Proteins placed by automatic annotation (unreviewed entries).

Sub-pathway: L-tryptophan from chorismate
Step 4 of 5: indole-3-glycerol-phosphate synthase (EC 4.1.1.48); phosphoribosylanthranilate isomerase (EC 5.3.1.24); anthranilate synthase (EC 4.1.3.27). Genes: AZE42_09360 (A0A1J8QA47)
  1-(2-carboxyphenylamino)-1-deoxy-D-ribulose 5-phosphate + H(+) = (1S,2R)-1-C-(indol-3-yl)glycerol 3-phosphate + CO2 + H2O [RHEA:23476]
  N-(5-phospho-beta-D-ribosyl)anthranilate = 1-(2-carboxyphenylamino)-1-deoxy-D-ribulose 5-phosphate [RHEA:21540]
  chorismate + L-glutamine = anthranilate + pyruvate + L-glutamate + H(+) [RHEA:21732]
Step 5 of 5: tryptophan synthase (EC 4.2.1.20). Genes: AZE42_01617 (A0A1J8QAR2)
  (1S,2R)-1-C-(indol-3-yl)glycerol 3-phosphate + L-serine = D-glyceraldehyde 3-phosphate + L-tryptophan + H2O [RHEA:10532]

Not placed at a step:
Other members. Genes: AZE42_08290 (A0A1J8R658)

Pathway: L-tryptophan biosynthesis (amino-acid biosynthesis) in Rhizopogon vesiculosus.
